One subsystem of Gut microbiome atlas model msp_0992, a genome-scale metabolic model of unclassified Methanomassiliicoccaceae (metagenomic species pangenome msp_0992): 5 reactions.
The model file names no subsystems; reactions are grouped by the subsystem or pathway that their identifiers have in BiGG, VMH, KEGG or MetaCyc, so a group may be only a fragment of its pathway.

- Phosphate + H+ + Butyryl-CoA <=> CoA + Butanoylphosphate in the cytosol. Butanoyl-CoA:orthophosphate butanoyltransferase (EC 2.3.1.19), no gene assigned.
- NADH + H+ + ACTN => NAD + (S,S)-2,3-Butanediol in the cytosol. (S,S)-Butane-2,3-diol:NAD+ oxidoreductase (EC 1.1.1.76), no gene assigned.
- H2O + Glutaconyl-1-CoA <=> 2-Hydroxyglutaryl-CoA in the cytosol. rxn02768 (EC 4.2.1.-), no gene assigned.
- Acetyl-CoA + 2-Hydroxyglutarate <=> Acetate + 2-Hydroxyglutaryl-CoA in the cytosol. (E)-Glutaconate CoA-transferase (EC 2.8.3.12), no gene assigned.
- H2O + NAD + 3-Butyn-1-al => NADH + 2 H+ + 3-Butynoate in the cytosol. 3-Butyn-1-al:NAD+ oxidoreductase (EC 1.2.1.3), no gene assigned.

Subsystem: Butanoate metabolism